MapMan bin: Vesicle trafficking > post-Golgi trafficking > clathrin coated vesicle (CCV) machinery > clathrin triskelion structure > heavy chain
Species: Oryza sativa ssp. japonica
Database: MapMan bin assignment (PLAZA 5.0)
Identifier: 22.3.1.1.1
Parent bin: Vesicle trafficking > post-Golgi trafficking > clathrin coated vesicle (CCV) machinery > clathrin triskelion structure

Genes assigned to this bin (1):
- LOC4349546 (clathrin heavy chain 1-like)
